# Aminobenzoate degradation - Marinobacterium rhizophilum
KEGG pathway mrz00627
Organism: Marinobacterium rhizophilum (Prokaryotes > Bacteria > other Gammaproteobacteria > Marinobacterium)
Derived from the reference map by orthology, which does not show that the pathway is active here.
Only part of this genome's gene assignments is listed here.
Class: Metabolism > Xenobiotics biodegradation and metabolism

Anthranilate degradation, anthranilate => catechol (module M00637, complete in this genome):
Step 1: Anthranilate => Catechol. Anthranilate + Oxygen + NADH + H+ <=> Catechol + Ammonia + CO2 + NAD+ (R00823, EC 1.14.12.1). Catalysed by anthranilate 1,2-dioxygenase (deaminating, decarboxylating) large subunit: antA (KDW95_11290); anthranilate 1,2-dioxygenase (deaminating, decarboxylating) small subunit: antB (KDW95_11285); anthranilate 1,2-dioxygenase reductase component: antC (KDW95_11280). Alternatively: Anthranilate + Oxygen + NADPH + H+ <=> Catechol + Ammonia + CO2 + NADP+ (R00825, EC 1.14.12.1). Catalysed by anthranilate 1,2-dioxygenase (deaminating, decarboxylating) large subunit: antA; anthranilate 1,2-dioxygenase (deaminating, decarboxylating) small subunit: antB; anthranilate 1,2-dioxygenase reductase component: antC.

Further reactions:
- Benzoyl phosphate => Benzoate. Benzoyl phosphate + H2O <=> Benzoate + Orthophosphate (R01421, EC 3.6.1.7). Catalysed by acylphosphatase: KDW95_06665.
- 4-Hydroxyphenylglyoxylate => 4-Hydroxybenzaldehyde. 4-Hydroxyphenylglyoxylate <=> 4-Hydroxybenzaldehyde + CO2 (R02672, EC 4.1.1.7). Catalysed by benzoylformate decarboxylase: mdlC (KDW95_23000).
- alpha-Oxo-benzeneacetic acid => Benzaldehyde. alpha-Oxo-benzeneacetic acid <=> Benzaldehyde + CO2 (R01764, EC 4.1.1.7). Catalysed by benzoylformate decarboxylase: mdlC.
- Phenol => 4-Hydroxybenzoate. 4-Hydroxybenzoate <=> Phenol + CO2 (R01238, EC 4.1.1.61). Catalysed by flavin prenyltransferase: KDW95_10570.
- Crotonoyl-CoA => (S)-3-Hydroxybutanoyl-CoA. (S)-3-Hydroxybutanoyl-CoA <=> Crotonoyl-CoA + H2O (R03026, EC 4.2.1.17). Catalysed by enoyl-CoA hydratase: KDW95_00910, KDW95_19685.

Modules complete in this genome:
- Anthranilate degradation, anthranilate => catechol (M00637)
